EMBL GEMs Sphingomonas panacis DCY99: Purine and Pyrimidine Biosynthesis
Organism: Sphingomonas panacis DCY99
20 reactions and 18 genes.
The model file names no subsystems; reactions are grouped by the subsystem or pathway that their identifiers have in BiGG, VMH, KEGG or MetaCyc, so a group may be only a fragment of its pathway.

- L-Aspartate + GTP + IMP → N6-(1,2-Dicarboxyethyl)-AMP + GDP + 2 H+ + Phosphate in the cytosol. Adenylosuccinate synthase (EC 6.3.4.4), encoded by WP_069203782.1.
- N6-(1,2-Dicarboxyethyl)-AMP ⇌ AMP + Fumarate in the cytosol. Adenylsuccinate lyase (EC 4.3.2.2), encoded by WP_069206666.1.
- (S)-2-[5-Amino-1-(5-phospho-D-ribosyl)imidazole-4-carboxamido]succinate ⇌ 5-Amino-1-(5-Phospho-D-ribosyl)imidazole-4-carboxamide + Fumarate in the cytosol. Adenylosuccinate lyase (EC 4.3.2.2), encoded by WP_069206666.1.
- 10-Formyltetrahydrofolate + 5-Amino-1-(5-Phospho-D-ribosyl)imidazole-4-carboxamide ⇌ 5-Formamido-1-(5-phospho-D-ribosyl)imidazole-4-carboxamide + 5,6,7,8-Tetrahydrofolate in the cytosol. Phosphoribosylaminoimidazolecarboxamide formyltransferase (EC 2.1.2.3), encoded by WP_069204130.1.
- H2O + IMP ⇌ 5-Formamido-1-(5-phospho-D-ribosyl)imidazole-4-carboxamide in the cytosol. IMP cyclohydrolase (EC 3.5.4.10), encoded by WP_069204130.1.
- 10-Formyltetrahydrofolate + N1-(5-Phospho-D-ribosyl)glycinamide ⇌ N2-Formyl-N1-(5-phospho-D-ribosyl)glycinamide + H+ + 5,6,7,8-Tetrahydrofolate in the cytosol. Phosphoribosylglycinamide formyltransferase (EC 2.1.2.2), encoded by WP_069206067.1.
- ATP + N2-Formyl-N1-(5-phospho-D-ribosyl)glycinamide + L-Glutamine + H2O → ADP + 2-(Formamido)-N1-(5-phospho-D-ribosyl)acetamidine + L-Glutamate + H+ + Phosphate in the cytosol. Phosphoribosylformylglycinamidine synthase (EC 6.3.5.3), encoded by WP_069207572.1.
- ATP + 2-(Formamido)-N1-(5-phospho-D-ribosyl)acetamidine → ADP + 5-amino-1-(5-phospho-D-ribosyl)imidazole + 2 H+ + Phosphate in the cytosol. Phosphoribosylaminoimidazole synthase (EC 6.3.3.1), encoded by WP_069206066.1.
- L-Aspartate + Carbamoyl phosphate → N-Carbamoyl-L-aspartate + H+ + Phosphate in the cytosol. Aspartate carbamoyltransferase (EC 2.1.3.2), encoded by WP_069205979.1.
- (S)-Dihydroorotate + H2O ⇌ N-Carbamoyl-L-aspartate + H+ in the cytosol. Dihydroorotase (EC 3.5.2.3), encoded by WP_069203336.1 or WP_069205980.1.
- ATP + L-Glutamine + H2O + UTP → ADP + CTP + L-Glutamate + 2 H+ + Phosphate in the cytosol. CTP synthase (glutamine) (EC 6.3.4.2), encoded by WP_069205425.1.
- (S)-Dihydroorotate + O2 → Hydrogen peroxide + Orotate in the cytosol. Dihydoorotic acid dehydrogenase  irreversible (EC 1.3.99.11), encoded by WP_069203575.1.
- Orotidine 5'-phosphate + Diphosphate ⇌ Orotate + 5-Phospho-alpha-D-ribose 1-diphosphate in the cytosol. Orotate phosphoribosyltransferase (EC 2.4.2.10), encoded by WP_069203677.1.
- L-Glutamine + H2O + 5-Phospho-alpha-D-ribose 1-diphosphate → L-Glutamate + Diphosphate + 5-Phospho-beta-D-ribosylamine in the cytosol. Glutamine phosphoribosyldiphosphate amidotransferase (EC 2.4.2.14), encoded by WP_069205444.1.
- ATP + Glycine + 5-Phospho-beta-D-ribosylamine ⇌ ADP + N1-(5-Phospho-D-ribosyl)glycinamide + H+ + Phosphate in the cytosol. Phosphoribosylglycinamide synthase (EC 6.3.4.13), encoded by WP_069204292.1 or WP_069206066.1.
- H2O + IMP + Nicotinamide adenine dinucleotide → H+ + Nicotinamide adenine dinucleotide - reduced + Xanthosine 5'-phosphate in the cytosol. IMP dehydrogenase (EC 1.1.1.205), encoded by WP_069205510.1.
- ATP + Ammonium + Xanthosine 5'-phosphate → AMP + GMP + 2 H+ + Diphosphate in the cytosol. GMP synthase (EC 6.3.5.2), encoded by WP_069206786.1.
- ATP + L-Glutamine + H2O + Xanthosine 5'-phosphate → AMP + L-Glutamate + GMP + 2 H+ + Diphosphate in the cytosol. GMP synthase (EC 6.3.5.2), encoded by WP_069206786.1.
- H+ + Orotidine 5'-phosphate → CO2 + UMP in the cytosol. Orotidine-5'-phosphate decarboxylase (EC 4.1.1.23), encoded by WP_069205938.1.
- 5-amino-1-(5-phospho-D-ribosyl)imidazole-4-carboxylate + L-Aspartate + ATP → (S)-2-[5-Amino-1-(5-phospho-D-ribosyl)imidazole-4-carboxamido]succinate + ADP + H+ + Phosphate in the cytosol. Phosphoribosylaminoimidazolesuccinocarboxamide synthase (EC 6.3.2.6), encoded by WP_069206569.1.

Genes: WP_069206666.1, WP_069203782.1, WP_069204130.1, WP_069205979.1, WP_069205425.1, WP_069203575.1, WP_069203336.1, WP_069205980.1, WP_069206067.1, WP_069205444.1, WP_069206786.1, WP_069205510.1, WP_069205938.1, WP_069203677.1, WP_069204292.1, WP_069206066.1, WP_069206569.1, WP_069207572.1